Phenylacetate degradation in Desmospora activa DSM 45169

Class: Aromatic compound metabolism. Proteins placed by automatic annotation (unreviewed entries).

Member: phenylacetate--CoA ligase (EC 6.2.1.30). Genes: C8J48_0482 (A0A2T4Z7P7)
  2-phenylacetate + ATP + CoA = phenylacetyl-CoA + AMP + diphosphate [RHEA:20956]
